Pathway: Non-homologous end-joining - Crassostrea virginica (eastern oyster)
KEGG pathway cvn03450
Organism: Crassostrea virginica (eastern oyster) (Eukaryotes > Animals > other Protostomes > Mollusks)
Derived from the reference map by orthology, which does not show that the pathway is active here.
Class: Genetic Information Processing > Replication and repair

[Genes]
  111129829: X-ray repair cross-complementing protein 5-like [K10884]
  111104153: LOW QUALITY PROTEIN: X-ray repair cross-complementing protein 5-like [K10885]
  111105836: protein artemis-like isoform X1 [K10887; EC 3.1.-.-]
  111106142: protein artemis-like isoform X1 [K10887; EC 3.1.-.-]
  111119812: LOW QUALITY PROTEIN: DNA-dependent protein kinase catalytic subunit-like [K06642; EC 2.7.11.1]
  111135834: DNA polymerase lambda-like isoform X1 [K03512; EC 2.7.7.7, 4.2.99.-]
  111133963: DNA-directed DNA/RNA polymerase mu-like [K03513; EC 2.7.7.7]
  111134792: DNA-directed DNA/RNA polymerase mu-like isoform X1 [K03513; EC 2.7.7.7]
  111121647: LOW QUALITY PROTEIN: DNA ligase 4-like [K10777; EC 6.5.1.1]
  111132242: DNA repair protein XRCC4-like isoform X1 [K10886]
  111133337: non-homologous end-joining factor 1-like [K10980]
  111127260: DNA repair protein RAD50-like isoform X1 [K10866; EC 3.6.-.-]
  111127309: DNA repair protein RAD50-like isoform X1 [K10866; EC 3.6.-.-]
  111120092: LOW QUALITY PROTEIN: double-strand break repair protein MRE11-like [K10865]
  111137273: LOW QUALITY PROTEIN: flap endonuclease 1-like [K04799; EC 3.1.-.-]
